Pyruvate fermentation in Catenibacillus scindens

Class: Fermentation. Proteins placed by automatic annotation (unreviewed entries).

Sub-pathway: formate from pyruvate
Step 1 of 1: formate C-acetyltransferase (EC 2.3.1.54). Genes: HNP82_001345 (A0A7W8M4V5)
  formate + acetyl-CoA = pyruvate + CoA [RHEA:11844]
